MapMan bin: Coenzyme metabolism > tetrapyrrol biosynthesis > uroporphyrinogen III formation
Species: Acer truncatum
Database: MapMan bin assignment (PLAZA 5.0)
Identifier: 7.12.2
Parent bin: Coenzyme metabolism > tetrapyrrol biosynthesis
Child terms with annotated genes: Coenzyme metabolism > tetrapyrrol biosynthesis > uroporphyrinogen III formation > porphobilinogen synthase (2); Coenzyme metabolism > tetrapyrrol biosynthesis > uroporphyrinogen III formation > uroporphyrinogen III synthase (2)

Coenzyme metabolism > tetrapyrrol biosynthesis > uroporphyrinogen III formation > porphobilinogen synthase (2):
Atru.chr12.1381, Atru.chr13.1495

Coenzyme metabolism > tetrapyrrol biosynthesis > uroporphyrinogen III formation > uroporphyrinogen III synthase (2):
Atru.chr13.629, Atru.chr13.633
